Regulon: glysoja_016234 targets (part 1 of 2)
Species: Glycine soja
Database: PlantRegMap
Method: promoter motif matches that lie in conserved elements or pass the FunTFBS conservation filter

Targets with a functional binding site (FunTFBS) (1008):
glysoja_021778, glysoja_034371, glysoja_022004, glysoja_031510, glysoja_019361, glysoja_009243, glysoja_020967, glysoja_023457, glysoja_037427, glysoja_043365, glysoja_034338, glysoja_009849, glysoja_006886, glysoja_016504, glysoja_003530, glysoja_028532, glysoja_022393, glysoja_023812, glysoja_040323, glysoja_040794, glysoja_040255, glysoja_046709, glysoja_001594, glysoja_023929, glysoja_031883,
glysoja_021391, glysoja_039271, glysoja_028480, glysoja_028146, glysoja_009233, glysoja_033558, glysoja_022580, glysoja_000526, glysoja_016867, glysoja_026690, glysoja_043847, glysoja_024422, glysoja_022487, glysoja_020103, glysoja_021009, glysoja_001148, glysoja_046295, glysoja_008236, glysoja_049994, glysoja_046559, glysoja_027893, glysoja_047724, glysoja_027756, glysoja_043690, glysoja_031732,
glysoja_002126, glysoja_044704, glysoja_013690, glysoja_006653, glysoja_016196, glysoja_020210, glysoja_025761, glysoja_015569, glysoja_042061, glysoja_048769, glysoja_036608, glysoja_014733, glysoja_013682, glysoja_028638, glysoja_002881, glysoja_027983, glysoja_003348, glysoja_022781, glysoja_022783, glysoja_049430, glysoja_030844, glysoja_020559, glysoja_027667, glysoja_019662, glysoja_003146,
glysoja_014816, glysoja_040955, glysoja_015116, glysoja_001239, glysoja_031878, glysoja_004170, glysoja_007495, glysoja_009325, glysoja_011483, glysoja_029899, glysoja_004550, glysoja_023073, glysoja_047027, glysoja_014201, glysoja_037190, glysoja_033117, glysoja_021478, glysoja_045025, glysoja_038699, glysoja_017525, glysoja_044884, glysoja_015991, glysoja_006529, glysoja_009502, glysoja_026673,
glysoja_008557, glysoja_031737, glysoja_020303, glysoja_014759, glysoja_004148, glysoja_026160, glysoja_010885, glysoja_012343, glysoja_026136, glysoja_027227, glysoja_040401, glysoja_009708, glysoja_024332, glysoja_008721, glysoja_005826, glysoja_008749, glysoja_002795, glysoja_030077, glysoja_045178, glysoja_034366, glysoja_040494, glysoja_034048, glysoja_035187, glysoja_022420, glysoja_003772,
glysoja_004819, glysoja_011927, glysoja_004243, glysoja_039136, glysoja_000552, glysoja_049462, glysoja_026767, glysoja_016908, glysoja_028062, glysoja_035198, glysoja_047500, glysoja_012119, glysoja_016397, glysoja_050131, glysoja_024521, glysoja_048393, glysoja_012999, glysoja_002380, glysoja_027415, glysoja_011995, glysoja_027094, glysoja_004334, glysoja_022685, glysoja_001455, glysoja_004302,
glysoja_040072, glysoja_019838, glysoja_044930, glysoja_007906, glysoja_017940, glysoja_041734, glysoja_013674, glysoja_030718, glysoja_008990, glysoja_019760, glysoja_009039, glysoja_000854, glysoja_020116, glysoja_046704, glysoja_047604, glysoja_008028, glysoja_012578, glysoja_034419, glysoja_013784, glysoja_009852, glysoja_026961, glysoja_028004, glysoja_026506, glysoja_005829, glysoja_010589,
glysoja_045717, glysoja_040817, glysoja_029401, glysoja_048130, glysoja_043824, glysoja_011173, glysoja_024557, glysoja_009858, glysoja_035253, glysoja_021187, glysoja_023840, glysoja_046158, glysoja_015994, glysoja_021631, glysoja_047337, glysoja_011471, glysoja_016977, glysoja_019514, glysoja_007209, glysoja_020521, glysoja_035909, glysoja_031118, glysoja_012314, glysoja_049536, glysoja_042537,
glysoja_047774, glysoja_003604, glysoja_024411, glysoja_034670, glysoja_037281, glysoja_003315, glysoja_023596, glysoja_033442, glysoja_019469, glysoja_001593, glysoja_023692, glysoja_001545, glysoja_014289, glysoja_021415, glysoja_041985, glysoja_014667, glysoja_041771, glysoja_030130, glysoja_042149, glysoja_032994, glysoja_021322, glysoja_024548, glysoja_033748, glysoja_006591, glysoja_021787,
glysoja_034136, glysoja_046855, glysoja_015643, glysoja_014107, glysoja_036276, glysoja_040238, glysoja_014795, glysoja_006617, glysoja_043854, glysoja_024787, glysoja_041398, glysoja_022421, glysoja_022844, glysoja_001116, glysoja_011813, glysoja_017066, glysoja_048497, glysoja_042047, glysoja_035868, glysoja_008256, glysoja_037545, glysoja_027938, glysoja_019724, glysoja_028268, glysoja_037643,
glysoja_040670, glysoja_001824, glysoja_026311, glysoja_034600, glysoja_025648, glysoja_007009, glysoja_048599, glysoja_029650, glysoja_010111, glysoja_007752, glysoja_014180, glysoja_034360, glysoja_049086, glysoja_046426, glysoja_035885, glysoja_013378, glysoja_019863, glysoja_037471, glysoja_021660, glysoja_000084, glysoja_022099, glysoja_001450, glysoja_025401, glysoja_031028, glysoja_038743,
glysoja_013141, glysoja_036996, glysoja_019564, glysoja_041411, glysoja_021292, glysoja_044448, glysoja_041229, glysoja_020317, glysoja_001049, glysoja_042989, glysoja_014582, glysoja_006482, glysoja_010164, glysoja_028797, glysoja_028076, glysoja_042430, glysoja_043808, glysoja_020281, glysoja_003865, glysoja_011409, glysoja_024708, glysoja_003328, glysoja_006915, glysoja_009458, glysoja_036223,
glysoja_014110, glysoja_033487, glysoja_012969, glysoja_023474, glysoja_043989, glysoja_024719, glysoja_042162, glysoja_034721, glysoja_031689, glysoja_003189, glysoja_049377, glysoja_001017, glysoja_014030, glysoja_006692, glysoja_006340, glysoja_011117, glysoja_001822, glysoja_001955, glysoja_036166, glysoja_001840, glysoja_022058, glysoja_000882, glysoja_043651, glysoja_042772, glysoja_028769,
glysoja_035422, glysoja_019449, glysoja_015947, glysoja_049006, glysoja_037350, glysoja_026509, glysoja_043639, glysoja_027765, glysoja_020417, glysoja_028089, glysoja_017224, glysoja_034735, glysoja_017234, glysoja_036319, glysoja_005498, glysoja_009735, glysoja_035094, glysoja_007725, glysoja_003550, glysoja_006494, glysoja_040700, glysoja_004187, glysoja_026254, glysoja_007912, glysoja_000050,
glysoja_022788, glysoja_026757, glysoja_029052, glysoja_001483, glysoja_029708, glysoja_031965, glysoja_026296, glysoja_047982, glysoja_030393, glysoja_013062, glysoja_036845, glysoja_019493, glysoja_020364, glysoja_043749, glysoja_017275, glysoja_048063, glysoja_042577, glysoja_003367, glysoja_031701, glysoja_044113, glysoja_036189, glysoja_024331, glysoja_013050, glysoja_008035, glysoja_011799,
glysoja_034729, glysoja_038526, glysoja_027718, glysoja_039408, glysoja_013195, glysoja_023944, glysoja_024396, glysoja_032229, glysoja_000769, glysoja_043262, glysoja_035209, glysoja_036724, glysoja_008164, glysoja_040664, glysoja_036708, glysoja_016933, glysoja_028650, glysoja_000057, glysoja_019616, glysoja_044967, glysoja_008957, glysoja_002408, glysoja_007253, glysoja_003707, glysoja_023981,
glysoja_017870, glysoja_019606, glysoja_039024, glysoja_029738, glysoja_002365, glysoja_013479, glysoja_000578, glysoja_018538, glysoja_047372, glysoja_019605, glysoja_041447, glysoja_014699, glysoja_010495, glysoja_015031, glysoja_011226, glysoja_024241, glysoja_011929, glysoja_044230, glysoja_040992, glysoja_014530, glysoja_035414, glysoja_042309, glysoja_029742, glysoja_023662, glysoja_024562,
glysoja_013495, glysoja_029898, glysoja_000682, glysoja_015831, glysoja_022817, glysoja_021037, glysoja_006236, glysoja_037863, glysoja_005641, glysoja_034464, glysoja_049338, glysoja_007837, glysoja_037933, glysoja_045263, glysoja_010289, glysoja_004184, glysoja_027331, glysoja_043443, glysoja_025206, glysoja_013090, glysoja_014920, glysoja_022492, glysoja_039607, glysoja_015978, glysoja_021316,
glysoja_014711, glysoja_032049, glysoja_016692, glysoja_018797, glysoja_012365, glysoja_023243, glysoja_001094, glysoja_037348, glysoja_045312, glysoja_022443, glysoja_010525, glysoja_013917, glysoja_038139, glysoja_003058, glysoja_013490, glysoja_027966, glysoja_036194, glysoja_010729, glysoja_044945, glysoja_003423, glysoja_020208, glysoja_041468, glysoja_043606, glysoja_024093, glysoja_003877,
glysoja_027155, glysoja_001221, glysoja_001105, glysoja_007160, glysoja_018933, glysoja_002091, glysoja_045734, glysoja_037426, glysoja_027672, glysoja_035870, glysoja_019152, glysoja_016983, glysoja_017270, glysoja_040741, glysoja_046935, glysoja_048610, glysoja_043122, glysoja_024333, glysoja_009527, glysoja_012425, glysoja_027751, glysoja_031748, glysoja_044870, glysoja_009235, glysoja_005862,
glysoja_012131, glysoja_005248, glysoja_017807, glysoja_037197, glysoja_001176, glysoja_025340, glysoja_018660, glysoja_011646, glysoja_036235, glysoja_021798, glysoja_033977, glysoja_004686, glysoja_016781, glysoja_014928, glysoja_008943, glysoja_044665, glysoja_043524, glysoja_017422, glysoja_027483, glysoja_000193, glysoja_039211, glysoja_022689, glysoja_038719, glysoja_029797, glysoja_003075,
glysoja_016079, glysoja_018492, glysoja_042226, glysoja_011125, glysoja_005603, glysoja_002911, glysoja_042709, glysoja_044790, glysoja_008166, glysoja_039022, glysoja_013374, glysoja_021180, glysoja_002175, glysoja_005433, glysoja_048339, glysoja_042282, glysoja_005706, glysoja_013559, glysoja_018450, glysoja_038977, glysoja_037286, glysoja_035196, glysoja_047909, glysoja_017563, glysoja_031876,
glysoja_018991, glysoja_048102, glysoja_039152, glysoja_009459, glysoja_042198, glysoja_033245, glysoja_003059, glysoja_032302, glysoja_032410, glysoja_021274, glysoja_028548, glysoja_023729, glysoja_049499, glysoja_015263, glysoja_046605, glysoja_023031, glysoja_020114, glysoja_012575, glysoja_020703, glysoja_003783, glysoja_005286, glysoja_039913, glysoja_038172, glysoja_025975, glysoja_030644,
glysoja_034676, glysoja_028876, glysoja_011735, glysoja_026082, glysoja_029448, glysoja_013956, glysoja_002075, glysoja_000074, glysoja_006852, glysoja_015790, glysoja_021408, glysoja_045657, glysoja_031653, glysoja_005730, glysoja_018004, glysoja_003055, glysoja_016010, glysoja_035354, glysoja_010968, glysoja_032757, glysoja_007882, glysoja_014843, glysoja_023426, glysoja_016108, glysoja_011262,
glysoja_026845, glysoja_016046, glysoja_007822, glysoja_034227, glysoja_025947, glysoja_007210, glysoja_003963, glysoja_038186, glysoja_027408, glysoja_041904, glysoja_047915, glysoja_011413, glysoja_022020, glysoja_025739, glysoja_046276, glysoja_036664, glysoja_017145, glysoja_031847, glysoja_048322, glysoja_039677, glysoja_035226, glysoja_020111, glysoja_046898, glysoja_028122, glysoja_027688,
glysoja_012460, glysoja_008220, glysoja_045695, glysoja_041278, glysoja_015233, glysoja_039166, glysoja_020392, glysoja_013119, glysoja_016509, glysoja_030185, glysoja_004852, glysoja_022708, glysoja_034307, glysoja_043425, glysoja_019759, glysoja_042210, glysoja_016693, glysoja_002135, glysoja_030714, glysoja_000338, glysoja_037682, glysoja_048467, glysoja_011463, glysoja_010160, glysoja_019664,
glysoja_012092, glysoja_025567, glysoja_000546, glysoja_036169, glysoja_007753, glysoja_021922, glysoja_032108, glysoja_002125, glysoja_016523, glysoja_048975, glysoja_025099, glysoja_021483, glysoja_028491, glysoja_000426, glysoja_010439, glysoja_001238, glysoja_031811, glysoja_001752, glysoja_030517, glysoja_045645, glysoja_035560, glysoja_006241, glysoja_023232, glysoja_023020, glysoja_024217,
glysoja_011879, glysoja_025038, glysoja_009980, glysoja_030848, glysoja_048922, glysoja_032340, glysoja_035686, glysoja_043514, glysoja_045831, glysoja_036343, glysoja_005353, glysoja_024138, glysoja_015356, glysoja_007524, glysoja_027577, glysoja_028557, glysoja_039472, glysoja_044456, glysoja_002544, glysoja_017948, glysoja_003076, glysoja_025039, glysoja_046044, glysoja_017622, glysoja_020767,
glysoja_035519, glysoja_026692, glysoja_001758, glysoja_016007, glysoja_045144, glysoja_034572, glysoja_004525, glysoja_018590, glysoja_028310, glysoja_018137, glysoja_015477, glysoja_043887, glysoja_040233, glysoja_027093, glysoja_040400, glysoja_003160, glysoja_025516, glysoja_000016, glysoja_042120, glysoja_024243, glysoja_016879, glysoja_036857, glysoja_000034, glysoja_024741, glysoja_044078,
glysoja_021805, glysoja_021696, glysoja_013207, glysoja_010069, glysoja_011214, glysoja_047499, glysoja_034081, glysoja_013174, glysoja_007161, glysoja_017188, glysoja_041602, glysoja_011586, glysoja_049448, glysoja_017316, glysoja_044217, glysoja_038455, glysoja_016223, glysoja_041416, glysoja_009537, glysoja_026446, glysoja_004011, glysoja_015156, glysoja_033026, glysoja_008371, glysoja_014211,
glysoja_010680, glysoja_045286, glysoja_034980, glysoja_028191, glysoja_034059, glysoja_028094, glysoja_002575, glysoja_031924, glysoja_026641, glysoja_018347, glysoja_038892, glysoja_016044, glysoja_028238, glysoja_014235, glysoja_035237, glysoja_040299, glysoja_036610, glysoja_033292, glysoja_005744, glysoja_014558, glysoja_026886, glysoja_027064, glysoja_038848, glysoja_033201, glysoja_002682,
glysoja_039750, glysoja_047740, glysoja_038409, glysoja_039997, glysoja_022205, glysoja_026477, glysoja_035204, glysoja_049287, glysoja_018026, glysoja_012855, glysoja_024945, glysoja_009655, glysoja_020892, glysoja_045103, glysoja_045433, glysoja_025762, glysoja_033389, glysoja_027681, glysoja_004030, glysoja_024964, glysoja_001293, glysoja_022414, glysoja_031736, glysoja_000572, glysoja_049434,
glysoja_041503, glysoja_044633, glysoja_045434, glysoja_027038, glysoja_009284, glysoja_008357, glysoja_037349, glysoja_047329, glysoja_006398, glysoja_022459, glysoja_039391, glysoja_049308, glysoja_047131, glysoja_032683, glysoja_031399, glysoja_003392, glysoja_000994, glysoja_008866, glysoja_008727, glysoja_032331, glysoja_042322, glysoja_040202, glysoja_015631, glysoja_016009, glysoja_010571,
glysoja_005802, glysoja_034063, glysoja_032526, glysoja_007561, glysoja_035276, glysoja_023274, glysoja_020515, glysoja_008814, glysoja_004486, glysoja_034330, glysoja_029737, glysoja_020646, glysoja_009304, glysoja_027794, glysoja_025137, glysoja_047974, glysoja_007218, glysoja_016539, glysoja_038781, glysoja_038556, glysoja_008354, glysoja_011280, glysoja_014806, glysoja_029818, glysoja_046829,
glysoja_005627, glysoja_035396, glysoja_021120, glysoja_029173, glysoja_016842, glysoja_012861, glysoja_018638, glysoja_021179, glysoja_024205, glysoja_023714, glysoja_005523, glysoja_031741, glysoja_030686, glysoja_042044, glysoja_048598, glysoja_040368, glysoja_036637, glysoja_040040, glysoja_016059, glysoja_045141, glysoja_009718, glysoja_044392, glysoja_010326, glysoja_043300, glysoja_046984,
glysoja_023480, glysoja_022308, glysoja_000119, glysoja_027237, glysoja_039819, glysoja_038196, glysoja_046897, glysoja_039682, glysoja_006148, glysoja_036135, glysoja_020308, glysoja_018775, glysoja_048153, glysoja_011284, glysoja_013179, glysoja_014036, glysoja_031740, glysoja_007493, glysoja_016585, glysoja_032282, glysoja_015814, glysoja_032028, glysoja_023932, glysoja_041935, glysoja_045170,
glysoja_019147, glysoja_017947, glysoja_021557, glysoja_011647, glysoja_001726, glysoja_038111, glysoja_045224, glysoja_014742, glysoja_033153, glysoja_042988, glysoja_044036, glysoja_012828, glysoja_006058, glysoja_024699, glysoja_006811, glysoja_027015, glysoja_001275, glysoja_013381, glysoja_025854, glysoja_019305, glysoja_006515, glysoja_030257, glysoja_043177, glysoja_031160, glysoja_008037,
glysoja_022591, glysoja_004689, glysoja_011807, glysoja_019565, glysoja_016202, glysoja_015694, glysoja_026159, glysoja_023937, glysoja_017788, glysoja_003812, glysoja_049676, glysoja_001114, glysoja_033592, glysoja_010773, glysoja_000416, glysoja_002866, glysoja_009038, glysoja_031769, glysoja_022562, glysoja_000018, glysoja_009415, glysoja_017064, glysoja_021130, glysoja_030190, glysoja_038401,
glysoja_016594, glysoja_009482, glysoja_033119, glysoja_029525, glysoja_014049, glysoja_045908, glysoja_012881, glysoja_033356, glysoja_020004, glysoja_047118, glysoja_021866, glysoja_015126, glysoja_024644, glysoja_011602, glysoja_030907, glysoja_015421, glysoja_012910, glysoja_039282, glysoja_021063, glysoja_000359, glysoja_020086, glysoja_015232, glysoja_025980, glysoja_008759, glysoja_039921,
glysoja_015623, glysoja_013767, glysoja_031053, glysoja_005584, glysoja_002745, glysoja_008400, glysoja_008617, glysoja_028055, glysoja_024432, glysoja_002145, glysoja_045894, glysoja_011411, glysoja_029912, glysoja_037656, glysoja_027307, glysoja_016148, glysoja_017336, glysoja_030064, glysoja_033364, glysoja_036397, glysoja_014525, glysoja_015205, glysoja_022764, glysoja_030572, glysoja_021941,
glysoja_007013, glysoja_002725, glysoja_014417, glysoja_020637, glysoja_042494, glysoja_038442, glysoja_014568, glysoja_021246

Targets with a motif in a conserved element (2146):
glysoja_012715, glysoja_020569, glysoja_035318, glysoja_031143, glysoja_000497, glysoja_003331, glysoja_010686, glysoja_009585, glysoja_011605, glysoja_016740, glysoja_030914, glysoja_006453, glysoja_020402, glysoja_036348, glysoja_017573, glysoja_036942, glysoja_028985, glysoja_017642, glysoja_046777, glysoja_003311, glysoja_016295, glysoja_044424, glysoja_019633, glysoja_033081, glysoja_025291,
glysoja_008536, glysoja_032464, glysoja_031963, glysoja_029516, glysoja_009559, glysoja_009245, glysoja_000290, glysoja_010907, glysoja_011479, glysoja_038980, glysoja_030420, glysoja_041696, glysoja_029365, glysoja_024257, glysoja_026906, glysoja_002727, glysoja_012792, glysoja_010383, glysoja_047032, glysoja_017673, glysoja_018694, glysoja_014199, glysoja_049942, glysoja_009293, glysoja_045672,
glysoja_039987, glysoja_033839, glysoja_040404, glysoja_004387, glysoja_034821, glysoja_037508, glysoja_037662, glysoja_005798, glysoja_001137, glysoja_011787, glysoja_012524, glysoja_015945, glysoja_045929, glysoja_045625, glysoja_049280, glysoja_008987, glysoja_028640, glysoja_002653, glysoja_003576, glysoja_008615, glysoja_036668, glysoja_046944, glysoja_011357, glysoja_030119, glysoja_031943,
glysoja_011808, glysoja_044209, glysoja_012422, glysoja_047258, glysoja_004607, glysoja_016287, glysoja_019873, glysoja_045949, glysoja_021139, glysoja_001201, glysoja_029604, glysoja_010084, glysoja_018349, glysoja_019445, glysoja_039311, glysoja_004114, glysoja_022592, glysoja_021234, glysoja_041294, glysoja_022927, glysoja_010329, glysoja_021367, glysoja_008239, glysoja_009982, glysoja_011797,
glysoja_043826, glysoja_020824, glysoja_014265, glysoja_020989, glysoja_041705, glysoja_029331, glysoja_049825, glysoja_016267, glysoja_043472, glysoja_024013, glysoja_018150, glysoja_026753, glysoja_000976, glysoja_024710, glysoja_049326, glysoja_025869, glysoja_002949, glysoja_048835, glysoja_012951, glysoja_038900, glysoja_016609, glysoja_009173, glysoja_024863, glysoja_041227, glysoja_030473,
glysoja_012306, glysoja_003959, glysoja_032947, glysoja_045268, glysoja_002298, glysoja_008359, glysoja_001555, glysoja_018513, glysoja_002293, glysoja_047600, glysoja_044241, glysoja_027170, glysoja_028345, glysoja_004855, glysoja_037070, glysoja_002185, glysoja_008492, glysoja_024297, glysoja_022061, glysoja_034730, glysoja_049834, glysoja_021434, glysoja_034405, glysoja_020467, glysoja_039233,
glysoja_004600, glysoja_021789, glysoja_048095, glysoja_030925, glysoja_004901, glysoja_020753, glysoja_020736, glysoja_009033, glysoja_020897, glysoja_022037, glysoja_030530, glysoja_045664, glysoja_011861, glysoja_047936, glysoja_041967, glysoja_029108, glysoja_033806, glysoja_024086, glysoja_030546, glysoja_035571, glysoja_013036, glysoja_031172, glysoja_042314, glysoja_002461, glysoja_040521,
glysoja_040977, glysoja_037681, glysoja_000632, glysoja_023896, glysoja_019848, glysoja_012824, glysoja_044162, glysoja_043402, glysoja_025217, glysoja_018229, glysoja_025717, glysoja_020305, glysoja_031574, glysoja_033944, glysoja_042605, glysoja_033183, glysoja_005180, glysoja_025486, glysoja_037998, glysoja_046372, glysoja_002804, glysoja_020234, glysoja_027062, glysoja_015780, glysoja_002742,
glysoja_015319, glysoja_037419, glysoja_004907, glysoja_047642, glysoja_010550, glysoja_029564, glysoja_006643, glysoja_031868, glysoja_007865, glysoja_033581, glysoja_009414, glysoja_006298, glysoja_034994, glysoja_035348, glysoja_022049, glysoja_037554, glysoja_043497, glysoja_020379, glysoja_024089, glysoja_008782, glysoja_025474, glysoja_019348, glysoja_019612, glysoja_026107, glysoja_013859,
glysoja_033608, glysoja_011623, glysoja_024931, glysoja_049879, glysoja_021108, glysoja_022959, glysoja_027359, glysoja_003827, glysoja_036642, glysoja_043513, glysoja_017897, glysoja_004018, glysoja_041017, glysoja_033941, glysoja_041915, glysoja_019392, glysoja_028460, glysoja_022342, glysoja_018850, glysoja_000929, glysoja_022942, glysoja_032342, glysoja_000887, glysoja_004043, glysoja_012522,
glysoja_034242, glysoja_020427, glysoja_002460, glysoja_026433, glysoja_027078, glysoja_009156, glysoja_018121, glysoja_020764, glysoja_016744, glysoja_044803, glysoja_034195, glysoja_022399, glysoja_003318, glysoja_046196, glysoja_000392, glysoja_011937, glysoja_044550, glysoja_026305, glysoja_026949, glysoja_034773, glysoja_012375, glysoja_004021, glysoja_029263, glysoja_008771, glysoja_049592,
glysoja_000594, glysoja_013958, glysoja_020336, glysoja_020789, glysoja_026740, glysoja_024992, glysoja_015783, glysoja_033192, glysoja_019096, glysoja_024436, glysoja_036574, glysoja_025818, glysoja_035944, glysoja_016972, glysoja_025273, glysoja_014586, glysoja_034322, glysoja_043837, glysoja_019790, glysoja_037753, glysoja_017282, glysoja_005750, glysoja_016608, glysoja_028317, glysoja_015653,
glysoja_008174, glysoja_010841, glysoja_000260, glysoja_025256, glysoja_021348, glysoja_001047, glysoja_020428, glysoja_042822, glysoja_014304, glysoja_016572, glysoja_026252, glysoja_036798, glysoja_019174, glysoja_030454, glysoja_012416, glysoja_036842, glysoja_018588, glysoja_038648, glysoja_025629, glysoja_047720, glysoja_043459, glysoja_023581, glysoja_007740, glysoja_018303, glysoja_000020,
glysoja_015785, glysoja_030853, glysoja_037531, glysoja_020817, glysoja_044307, glysoja_041534, glysoja_044599, glysoja_037142, glysoja_026004, glysoja_021418, glysoja_024836, glysoja_015678, glysoja_014045, glysoja_019545, glysoja_016319, glysoja_041581, glysoja_016405, glysoja_019111, glysoja_019437, glysoja_019730, glysoja_025625, glysoja_012256, glysoja_019997, glysoja_023796, glysoja_036187,
glysoja_019912, glysoja_001012, glysoja_028994, glysoja_032798, glysoja_027528, glysoja_042002, glysoja_022584, glysoja_042501, glysoja_041455, glysoja_036628, glysoja_011255, glysoja_046320, glysoja_006812, glysoja_031371, glysoja_008879, glysoja_004346, glysoja_040052, glysoja_045337, glysoja_020688, glysoja_030322, glysoja_001715, glysoja_001784, glysoja_018346, glysoja_040231, glysoja_038142,
glysoja_044251, glysoja_009610, glysoja_008022, glysoja_040085, glysoja_017858, glysoja_039377, glysoja_008415, glysoja_032848, glysoja_016816, glysoja_028967, glysoja_045230, glysoja_021150, glysoja_008203, glysoja_013015, glysoja_018358, glysoja_007838, glysoja_017123, glysoja_046994, glysoja_027443, glysoja_026508, glysoja_017496, glysoja_013887, glysoja_025421, glysoja_033952, glysoja_002085,
glysoja_033328, glysoja_005264, glysoja_040687, glysoja_021886, glysoja_029481, glysoja_020157, glysoja_026168, glysoja_009323, glysoja_050067, glysoja_043312, glysoja_022465, glysoja_024687, glysoja_007639, glysoja_034637, glysoja_030559, glysoja_002046, glysoja_021410, glysoja_000155, glysoja_008015, glysoja_020574, glysoja_046005, glysoja_015150, glysoja_021681, glysoja_003411, glysoja_005970,
glysoja_002827, glysoja_012084, glysoja_029341, glysoja_023953, glysoja_044978, glysoja_027350, glysoja_021773, glysoja_025235, glysoja_003030, glysoja_028343, glysoja_031968, glysoja_000226, glysoja_022548, glysoja_033772, glysoja_031273, glysoja_041116, glysoja_023854, glysoja_009309, glysoja_047751, glysoja_041159, glysoja_022667, glysoja_044291, glysoja_012973, glysoja_017423, glysoja_038751,
glysoja_001500, glysoja_014648, glysoja_027870, glysoja_026893, glysoja_021895, glysoja_023583, glysoja_005623, glysoja_029391, glysoja_022653, glysoja_001542, glysoja_000602, glysoja_003658, glysoja_023327, glysoja_043838, glysoja_007519, glysoja_026024, glysoja_019950, glysoja_008188, glysoja_015409, glysoja_008105, glysoja_036636, glysoja_040192, glysoja_010724, glysoja_038095, glysoja_012272,
glysoja_023190, glysoja_046880, glysoja_047662, glysoja_040292, glysoja_031440, glysoja_028275, glysoja_039962, glysoja_018118, glysoja_008189, glysoja_027464, glysoja_042887, glysoja_041743, glysoja_003221, glysoja_006813, glysoja_045802, glysoja_022236, glysoja_007525, glysoja_037243, glysoja_014510, glysoja_024209, glysoja_026836, glysoja_003482, glysoja_005705, glysoja_024742, glysoja_038180,
glysoja_014008, glysoja_027032, glysoja_047784, glysoja_049647, glysoja_037615, glysoja_037458, glysoja_042275, glysoja_037401, glysoja_010578, glysoja_035368, glysoja_017690, glysoja_036647, glysoja_005626, glysoja_045687, glysoja_011524, glysoja_006538, glysoja_010988, glysoja_009622, glysoja_002629, glysoja_022071, glysoja_024711, glysoja_019999, glysoja_007593, glysoja_027275, glysoja_022371,
glysoja_019562, glysoja_043121, glysoja_019290, glysoja_005945, glysoja_046538, glysoja_045302, glysoja_017554, glysoja_045497, glysoja_039989, glysoja_029227, glysoja_045541, glysoja_029281, glysoja_041824, glysoja_010950, glysoja_034208, glysoja_035410, glysoja_002644, glysoja_022948, glysoja_036988, glysoja_006100, glysoja_006553, glysoja_014013, glysoja_049510, glysoja_033827, glysoja_037548,
glysoja_028018, glysoja_009217, glysoja_009052, glysoja_034239, glysoja_030653, glysoja_039734, glysoja_007964, glysoja_040739, glysoja_026529, glysoja_034276, glysoja_014394, glysoja_009905, glysoja_025733, glysoja_049288, glysoja_032708, glysoja_029616, glysoja_000681, glysoja_034789, glysoja_010913, glysoja_035310, glysoja_003561, glysoja_021802, glysoja_024250, glysoja_025053, glysoja_004609
